Chorismate biosynthesis in Actinomyces radicidentis

Class: Metabolic intermediate biosynthesis. Proteins placed by automatic annotation (unreviewed entries).

Sub-pathway: chorismate from D-erythrose 4-phosphate and phosphoenolpyruvate
Step 1 of 7: 3-deoxy-7-phosphoheptulonate synthase (EC 2.5.1.54). Genes: AXF14_11565 (A0A0X8JGX5)
  D-erythrose 4-phosphate + phosphoenolpyruvate + H2O = 7-phospho-2-dehydro-3-deoxy-D-arabino-heptonate + phosphate [RHEA:14717]
Step 2 of 7: 3-dehydroquinate synthase (EC 4.2.3.4); shikimate kinase (EC 2.7.1.71). Genes: aroK (AXF14_10450, A0A120KLL5)
  7-phospho-2-dehydro-3-deoxy-D-arabino-heptonate = 3-dehydroquinate + phosphate [RHEA:21968]
  shikimate + ATP = 3-phosphoshikimate + ADP + H(+) [RHEA:13121]
Step 3 of 7: 3-dehydroquinate dehydratase (EC 4.2.1.10). Genes: aroD (AXF14_11105, A0A0X8JFS2)
  3-dehydroquinate = 3-dehydroshikimate + H2O [RHEA:21096]
Step 5 of 7: shikimate kinase (EC 2.7.1.71). Genes: aroK (AXF14_11125, A0A120KMN6)
  shikimate + ATP = 3-phosphoshikimate + ADP + H(+) [RHEA:13121]
Step 6 of 7: 3-phosphoshikimate 1-carboxyvinyltransferase (EC 2.5.1.19). Genes: aroA (AXF14_01240, A0A0X8JGE5)
  3-phosphoshikimate + phosphoenolpyruvate = 5-O-(1-carboxyvinyl)-3-phosphoshikimate + phosphate [RHEA:21256]
Step 7 of 7: chorismate synthase (EC 4.2.3.5). Genes: aroC (AXF14_10445, A0A120KLD4)
  5-O-(1-carboxyvinyl)-3-phosphoshikimate = chorismate + phosphate [RHEA:21020]
